Pyridoxal 5'-phosphate biosynthesis in Methanoculleus marisnigri JR1

Class: Cofactor biosynthesis. Proteins placed by automatic annotation (unreviewed entries).

Member: pyridoxal 5'-phosphate synthase (glutamine hydrolyzing) (EC 4.3.3.6). Genes: pdxS (Memar_0009, A3CRE4)
  aldehydo-D-ribose 5-phosphate + D-glyceraldehyde 3-phosphate + L-glutamine = pyridoxal 5'-phosphate + L-glutamate + phosphate + 3 H2O + H(+) [RHEA:31507]
